ABC transporters - Weissella confusa
KEGG pathway wcf02010
Organism: Weissella confusa (Prokaryotes > Bacteria > Bacilli > Weissella)
Derived from the reference map by orthology, which does not show that the pathway is active here.
Class: Environmental Information Processing > Membrane transport

Interactions and regulation (reference wiring, genes placed by orthology)
- Orthophosphate is linked to the complex of pstB + pstA + pstC + C6P13_08590 [pstS]/C6P13_02390 [pstS] (relation type not given).
- L-Glutamine is linked to the complex of C6P13_07915 [glnQ] + C6P13_07920 [glnH] (relation type not given).
- Orthophosphoric monoester is linked to the complex of phnC + phnE + C6P13_09650 [phnD] (relation type not given).
- Teichoic acid is linked to the complex of C6P13_06665 [tagH] + C6P13_06660 [tagG] (relation type not given).
- L-Aspartate/L-Glutamate/L-Glutamine is linked to the complex of C6P13_09215 [peb1A] + C6P13_09205 [peb1B]/C6P13_09210 [peb1B] + C6P13_09220 [peb1C] (relation type not given).
- Spermidine/Putrescine is linked to the complex of C6P13_08060 [potA] + C6P13_08055 [potB] + C6P13_08050 [potC] + C6P13_08045 [potD] (relation type not given).
- L-Cystine is linked to the complex of C6P13_00375 [tcyC] + C6P13_00380 [tcyB] + C6P13_00385 [tcyA]/C6P13_00390 [tcyA] (relation type not given).
- L-Arginine/L-Lysine/L-Histidine is linked to the complex of C6P13_00930 [artQ] + glnQ (relation type not given).
- Maltose/Maltodextrin is linked to C6P13_04285 [msmX] (relation type not given).
- Betaine/Choline/L-Proline is linked to the complex of C6P13_05150 [proV] + C6P13_05155 [proW] (relation type not given).
- Betaine/Choline/L-Proline is linked to the complex of C6P13_00215 [opuA] + C6P13_00220 [opuC] (relation type not given).
- Galactose oligosaccharide/Cyclomaltodextrin/Maltodextrin is linked to C6P13_04285 [msmX] (relation type not given).
- Melibiose/Raffinose/Isomaltotriose is linked to C6P13_04285 [msmX] (relation type not given).
- Mannitol/D-Sorbitol is linked to C6P13_04285 [msmX] (relation type not given).
- D-Methionine is linked to the complex of C6P13_01635 [metN] + C6P13_01630 [metI] + C6P13_06190 [metQ] group (C6P13_06190 [metQ], C6P13_01640 [metQ], C6P13_01690 [metQ], C6P13_00230 [metQ], C6P13_05165 [metQ]) (relation type not given).
- Sucrose/Maltose/alpha,alpha-Trehalose is linked to C6P13_04285 [msmX] (relation type not given).
- Oligopeptide is linked to the complex of C6P13_09120 [oppF] + C6P13_09125 [oppD] + C6P13_09130 [oppC] + C6P13_09135 [oppB] + C6P13_04210 [oppA] group (C6P13_04210 [oppA], C6P13_02365 [oppA], C6P13_07280 [oppA], C6P13_09140 [oppA], C6P13_08380 [oppA]) (relation type not given).
- Cellobiose is linked to C6P13_04285 [msmX] (relation type not given).
- alpha-1,5-L-Arabinobiose/alpha-1,5-L-Arabinotriose/alpha-1,5-L-Arabinotetraose is linked to C6P13_04285 [msmX] (relation type not given).
- Chitobiose is linked to C6P13_04285 [msmX] (relation type not given).
- Manganese is linked to the complex of C6P13_07000 [mntA]/C6P13_01755 [mntA] + C6P13_01760 [mntB]/C6P13_07005 [mntB] + C6P13_01765 [mntC] (relation type not given).
- D-Glucose/D-Mannose is linked to C6P13_04285 [msmX] (relation type not given).
- Adenosine/Inosine/Uridine is linked to the complex of C6P13_08980 [bmpA] group (C6P13_08980 [bmpA], C6P13_08985 [bmpA], C6P13_08990 [bmpA], C6P13_09050 [bmpA], C6P13_09055 [bmpA], C6P13_00265 [bmpA], C6P13_09580 [bmpA]) + C6P13_08965 [nupC] + C6P13_08975 [nupA] + C6P13_08970 [nupB] (relation type not given).
- Biotin is linked to C6P13_09240 [bioY] (relation type not given).
- Biotin is linked to the complex of C6P13_01790 [ecfT]/C6P13_07130 [ecfT] + C6P13_01780 [ecfA1] + C6P13_09240 [bioY] + C6P13_01785 [ecfA2] (relation type not given).

Genes
- C6P13_08045: spermidine/putrescine ABC transporter substrate-binding protein [K11069]
- C6P13_08050: ABC transporter permease [K11070]
- C6P13_08055: ABC transporter permease [K11071]
- C6P13_08060: ABC transporter ATP-binding protein [K11072; EC 7.6.2.11]
- C6P13_05155: glycine/betaine ABC transporter permease [K02001]
- C6P13_05150: glycine betaine/L-proline ABC transporter ATP-binding protein [K02000; EC 7.6.2.9]
- C6P13_00220: glycine/betaine ABC transporter permease [K05845]
- C6P13_00215: ABC transporter ATP-binding protein [K05847; EC 7.6.2.9]
- C6P13_04285: ABC transporter ATP-binding protein [K10112; EC 7.5.2.-]
- C6P13_08980: BMP family ABC transporter substrate-binding protein [K07335]
- C6P13_08985: BMP family ABC transporter substrate-binding protein [K07335]
- C6P13_08990: BMP family ABC transporter substrate-binding protein [K07335]
- C6P13_09050: BMP family ABC transporter substrate-binding protein [K07335]
- C6P13_09055: BMP family ABC transporter substrate-binding protein [K07335]
- C6P13_00265: BMP family ABC transporter substrate-binding protein [K07335]
- C6P13_09580: BMP family ABC transporter substrate-binding protein [K07335]
- C6P13_08970: ABC transporter permease [K23535]
- C6P13_08965: ABC transporter permease [K23536]
- C6P13_08975: heme ABC transporter ATP-binding protein [K23537]
- C6P13_04650: D-ribose pyranase [K06726; EC 5.4.99.62]
- C6P13_08590: phosphate ABC transporter substrate-binding protein [K02040]
- C6P13_02390: phosphate ABC transporter substrate-binding protein [K02040]
- pstC (C6P13_02395): phosphate ABC transporter permease subunit PstC [K02037]
- pstA (C6P13_02400): phosphate ABC transporter permease PtsA [K02038]
- pstB (C6P13_02405): phosphate ABC transporter ATP-binding protein [K02036; EC 7.3.2.1]
- pstB (C6P13_02410): phosphate ABC transporter ATP-binding protein [K02036; EC 7.3.2.1]
- C6P13_09650: phosphate/phosphite/phosphonate ABC transporter substrate-binding protein [K02044]
- phnE (C6P13_09635): phosphonate ABC transporter, permease protein PhnE [K02042]
- phnE (C6P13_09640): phosphonate ABC transporter, permease protein PhnE [K02042]
- phnC (C6P13_09645): phosphonate ABC transporter ATP-binding protein [K02041; EC 7.3.2.2]
- C6P13_07920: glutamine ABC transporter substrate-binding protein [K10036]
- C6P13_07915: peptide ABC transporter ATP-binding protein [K10038; EC 7.4.2.1]
- C6P13_09215: glutamine ABC transporter substrate-binding protein [K10039]
- C6P13_09205: amino acid ABC transporter permease [K10040]
- C6P13_09210: amino acid ABC transporter permease [K10040]
- C6P13_09220: amino acid ABC transporter ATP-binding protein [K10041; EC 7.4.2.1]
- C6P13_00385: amino acid ABC transporter substrate-binding protein [K02424]
- C6P13_00390: amino acid ABC transporter substrate-binding protein [K02424]
- C6P13_00380: amino acid ABC transporter permease [K10009]
- C6P13_00375: amino acid ABC transporter ATP-binding protein [K10010; EC 7.4.2.1]
- C6P13_00930: ABC transporter permease [K17077]
- glnQ (C6P13_00925): amino acid ABC transporter ATP-binding protein [K23060; EC 7.4.2.1]
- C6P13_06190: ABC transporter substrate-binding protein [K02073]
- C6P13_01640: ABC transporter substrate-binding protein [K02073]
- C6P13_01690: ABC transporter substrate-binding protein [K02073]
- C6P13_00230: methionine ABC transporter substrate-binding protein [K02073]
- C6P13_05165: ABC transporter substrate-binding protein [K02073]
- C6P13_01630: ABC transporter permease [K02072]
- C6P13_01635: methionine ABC transporter ATP-binding protein [K02071]
- C6P13_04210: peptide ABC transporter substrate-binding protein [K15580]
- C6P13_02365: peptide ABC transporter substrate-binding protein [K15580]
- C6P13_07280: peptide ABC transporter substrate-binding protein [K15580]
- C6P13_09140: peptide ABC transporter substrate-binding protein [K15580]
- C6P13_08380: peptide ABC transporter substrate-binding protein [K15580]
- C6P13_09135: ABC transporter permease [K15581]
- C6P13_09130: ABC transporter permease [K15582]
- C6P13_09125: ABC transporter ATP-binding protein [K15583]
- C6P13_09120: ABC transporter ATP-binding protein [K10823]
- C6P13_01765: metal ABC transporter substrate-binding protein [K19975]
- C6P13_01760: hypothetical protein [K19976]
- C6P13_07005: metal ABC transporter permease [K19976]
- C6P13_07000: manganese ABC transporter ATP-binding protein [K19973; EC 7.2.2.5]
- C6P13_01755: metal ABC transporter ATP-binding protein [K19973; EC 7.2.2.5]
- C6P13_09240: biotin transporter BioY [K03523]
- C6P13_01790: energy-coupling factor transporter transmembrane protein EcfT [K16785]
- C6P13_07130: ABC transporter permease [K16785]
- C6P13_01780: energy-coupling factor ABC transporter ATP-binding protein [K16786; EC 7.-.-.-]
- C6P13_01785: energy-coupling factor transporter ATPase [K16787; EC 7.-.-.-]
- C6P13_06660: phosphate ABC transporter permease [K09692]
- C6P13_06665: teichoic acid ABC transporter ATP-binding protein [K09693; EC 7.5.2.4]
- C6P13_08655: hypothetical protein [K20491]
- C6P13_08660: hypothetical protein [K20492]
- C6P13_08650: lantibiotic ABC transporter ATP-binding protein [K20490]
- C6P13_00345: ABC transporter ATP-binding protein [K18104; EC 7.6.2.2]
- C6P13_01105: ABC transporter ATP-binding protein [K18891]
- C6P13_01110: multidrug ABC transporter permease [K18892]
- C6P13_07615: multidrug ABC transporter ATP-binding protein [K18888]
- cydC (C6P13_02960): thiol reductant ABC exporter subunit CydC [K16012]
- cydD (C6P13_02955): thiol reductant ABC exporter subunit CydD [K16013]
- C6P13_04710: ABC transporter ATP-binding protein [K18231]
